Proline biosynthesis in Xanthobacter dioxanivorans YN2

Genome GCF_016807805.1 (Alphaproteobacteria); 4 of 4 orthologous groups present.

- ProB, Glutamate 5-kinase (COG0263; EC 2.7.2.11): EZH22_RS08470 (WP_203195228.1, 380 aa)
  L-glutamate + ATP = L-glutamyl 5-phosphate + ADP
- ProA, Gamma-glutamyl phosphate reductase (COG0014; EC 1.2.1.41): EZH22_RS08485 (WP_231711507.1, 413 aa)
  L-glutamate 5-semialdehyde + phosphate + NADP(+) = L-glutamyl 5-phosphate + NADPH + H(+)
- ProC, Pyrroline-5-carboxylate reductase (COG0345; EC 1.5.1.2): EZH22_RS11125 (WP_203195684.1, 278 aa)
  (1) L-proline + NAD(+) = (S)-1-pyrroline-5-carboxylate + NADH + 2 H(+). (2) L-proline + NADP(+) = (S)-1-pyrroline-5-carboxylate + NADPH + 2 H(+)
- OCDMu, Ornithine cyclodeaminase (COG2423; EC 4.3.1.12): EZH22_RS17715 (WP_203191833.1, 311 aa), EZH22_RS25920 (WP_203193251.1, 326 aa)
  L-ornithine = L-proline + NH4(+)
